# Amino sugar and nucleotide sugar metabolism - Ruficoccus sp. ZRK36
KEGG pathway rufi00520
Organism: Ruficoccus sp. ZRK36 (Prokaryotes > Bacteria > Verrucomicrobiota > Ruficoccus)
Genes are placed on KEGG's reference pathway by orthology. The organism may not use every step.
Only part of this genome's gene assignments is listed here.
Class: Metabolism > Glycan biosynthesis and metabolism

UDP-GlcNAc biosynthesis, prokaryotes, Fru-6P => UDP-GlcNAc (module M00909, complete in this genome):
Step 1: D-Fructose 6-phosphate => D-Glucosamine 6-phosphate. L-Glutamine + D-Fructose 6-phosphate <=> L-Glutamate + D-Glucosamine 6-phosphate (R00768, EC 2.6.1.16). Catalysed by glutamine---fructose-6-phosphate transaminase (isomerizing): glmS (K0V07_03345).
Step 2: D-Glucosamine 6-phosphate <=> alpha-D-Glucosamine 1-phosphate. alpha-D-Glucosamine 1-phosphate <=> D-Glucosamine 6-phosphate (R02060, EC 5.4.2.10). Catalysed by phosphoglucosamine mutase: glmM (K0V07_00355).
Step 3: alpha-D-Glucosamine 1-phosphate => N-Acetyl-alpha-D-glucosamine 1-phosphate. Reaction R05332.
Step 4: N-Acetyl-alpha-D-glucosamine 1-phosphate => UDP-N-acetyl-alpha-D-glucosamine. Reaction R00416.

Further reactions:
* UDP-N-acetyl-alpha-D-glucosamine => UDP-N-acetyl-3-(1-carboxyvinyl)-D-glucosamine. Phosphoenolpyruvate + UDP-N-acetyl-alpha-D-glucosamine <=> UDP-N-acetyl-3-(1-carboxyvinyl)-D-glucosamine + Orthophosphate (R00660, EC 2.5.1.7). Catalysed by UDP-N-acetylglucosamine 1-carboxyvinyltransferase: murA (K0V07_00395).
* D-Fructose 6-phosphate <=> D-Mannose 6-phosphate. D-Mannose 6-phosphate <=> D-Fructose 6-phosphate (R00772, EC 5.3.1.8). Catalysed by mannose-6-phosphate isomerase: K0V07_12140.
* alpha-D-Galactose => alpha-D-Galactose 1-phosphate. ATP + alpha-D-Galactose <=> ADP + alpha-D-Galactose 1-phosphate (R01092, EC 2.7.1.6). Catalysed by galactokinase: galK (K0V07_16160).
* UDP-glucose <=> UDP-alpha-D-galactose (R00291, EC 5.1.3.2). Catalysed by UDP-glucose 4-epimerase: galE (K0V07_15380).
* Chitobiose => N-Acetyl-D-glucosamine. Chitobiose + H2O <=> 2 N-Acetyl-D-glucosamine (R00022, EC 3.2.1.52). Catalysed by beta-N-acetylhexosaminidase: K0V07_15250.
* alpha-D-Glucose 6-phosphate <=> beta-D-Fructose 6-phosphate (R02740, EC 5.3.1.9). Catalysed by glucose-6-phosphate isomerase: K0V07_06110.
* alpha-D-Glucose 6-phosphate <=> D-Fructose 6-phosphate (R13199, EC 5.3.1.9). Catalysed by glucose-6-phosphate isomerase: K0V07_06110.
* D-Glucose 1-phosphate => dTDP-glucose. dTTP + D-Glucose 1-phosphate <=> Diphosphate + dTDP-glucose (R02328, EC 2.7.7.24). Catalysed by glucose-1-phosphate thymidylyltransferase: rfbA (K0V07_07905).

Modules complete in this genome:
* UDP-GlcNAc biosynthesis, prokaryotes, Fru-6P => UDP-GlcNAc (M00909)
